Guanine degradation in Shigella sonnei Ss046

Class: Purine metabolism. Proteins placed by automatic annotation (unreviewed entries).

Other members. Genes: SSON_3036 (Q3YXY6)
